A KEGG organism pathway
Organism: Psychrobacter arcticus (Prokaryotes > Bacteria > other Gammaproteobacteria > Psychrobacter)
Genes are placed on KEGG's reference pathway by orthology. The organism may not use every step.

## Genes
- mfd (Psyc_1484): transcription-repair coupling factor [K03723; EC 5.6.2.4]
- uvrA (Psyc_1685): Excinuclease ABC subunit A [K03701]
- uvrB (Psyc_0744): Excinuclease ABC subunit B [K03702]
- uvrC (Psyc_2013): Excinuclease ABC subunit C [K03703]
- polA (Psyc_0378): DNA polymerase I [K02335; EC 2.7.7.7]
- lig (Psyc_0320): probable NAD dependent DNA ligase [K01972; EC 6.5.1.2]

Name of this pathway: Nucleotide excision repair - Psychrobacter arcticus
KEGG pathway par03420
Class: Genetic Information Processing > Replication and repair

Nucleotide excision repair (NER) is a mechanism to recognize and repair bulky DNA damage caused by compounds, environmental carcinogens, and exposure to UV-light. In humans hereditary defects in the NER pathway are linked to at least three diseases: xeroderma pigmentosum (XP), Cockayne syndrome (CS), and trichothiodystrophy (TTD). The repair of damaged DNA involves at least 30 polypeptides within two different sub-pathways of NER known as transcription-coupled repair (TCR-NER) and global genome repair (GGR-NER). TCR refers to the expedited repair of lesions located in the actively transcribed strand of genes by RNA polymerase II (RNAP II). In GGR-NER the first step of damage recognition involves XPC-hHR23B complex together with XPE complex (in prokaryotes, uvrAB complex). The following steps of GGR-NER and TCR-NER are similar.
